Protein translocation > chloroplast > thylakoid membrane Tat translocation system > component HCF106
Helianthus annuus, MapMan bin assignment (PLAZA 5.0)

Identifier: 23.1.6.3
Parent bin: Protein translocation > chloroplast > thylakoid membrane Tat translocation system

Genes assigned to this bin (1):
- HanXRQChr09g0252451
